A KEGG organism pathway
Organism: Methylomarinovum tepidoasis (Prokaryotes > Bacteria > other Gammaproteobacteria > Methylomarinovum)
Genes are placed on KEGG's reference pathway by orthology. The organism may not use every step.
Only part of this genome's gene assignments is listed here.

Genes:
  MIN45_P1513: ribonuclease III [K03685; EC 3.1.26.3]

The pathway described above: Ribosome biogenesis in eukaryotes - Methylomarinovum tepidoasis
KEGG pathway meiy03008
Class: Genetic Information Processing > Translation

Ribosomes are the cellular factories responsible for making proteins. In eukaryotes, ribosome biogenesis involves the production and correct assembly of four rRNAs and about 80 ribosomal proteins. It requires hundreds of factors not present in the mature particle. In the absence of these proteins, ribosome biogenesis is stalled and cell growth is terminated even under optimal growth conditions. The primary pre-rRNA transcript is assembled into the 90S pre-ribosome, which contains both 40S and 60S assembly factors. Within this complex, the pre-rRNA is cleaved. pre-60S ribosomes are subjected to several sequential processing steps in the nucleoplasm involving numerous assembly intermediates before it is exported to the cytoplasm and matured into the 60S ribosomal subunit. The pre-40S ribosome is matured to the small ribosomal subunit in the cytoplasm by cleavage.
